Organism: Actinomyces bowdenii. Proteins placed by automatic annotation (unreviewed entries).

Member: ribonucleoside-diphosphate reductase (EC 1.17.4.1). Genes: nrdE (EII10_03910, A0A3P1V7N5), nrdF (EII10_03950, A0A3P1V9P4)
  a 2'-deoxyribonucleoside 5'-diphosphate + [thioredoxin]-disulfide + H2O = a ribonucleoside 5'-diphosphate + [thioredoxin]-dithiol [RHEA:23252]

Pathway: DNA replication (genetic information processing) in Actinomyces bowdenii.
